Organism: Kocuria rosea subsp. polaris. Proteins placed by automatic annotation (unreviewed entries).

Sub-pathway: (S)-malate from isocitrate
Step 2 of 2: malate synthase (EC 2.3.3.9). Genes: GY22_00525 (A0A0A6YDB4)
  glyoxylate + acetyl-CoA + H2O = (S)-malate + CoA + H(+) [RHEA:18181]

Pathway: glyoxylate cycle (carbohydrate metabolism) in Kocuria rosea subsp. polaris.
